# RNA processing > pre-mRNA splicing > spliceosome-associated non-snRNP MOS4-associated complex (MAC) > associated components > component ISY1/MAC8

Organism: Petunia axillaris
Source: MapMan bin assignment (PLAZA 5.0)

Genes assigned to this bin (3):
- Peaxi162Scf00134g00137
- Peaxi162Scf00751g00215
- Peaxi162Scf00424g00027

Identifier: 16.2.5.2.4
Parent bin: RNA processing > pre-mRNA splicing > spliceosome-associated non-snRNP MOS4-associated complex (MAC) > associated components
